A KEGG organism pathway
Organism: Neogale vison (American mink) (Eukaryotes > Animals > Mammals > Carnivora)
Derived from the reference map by orthology, which does not show that the pathway is active here.

## Reactions
  Phenylacetyl-CoA => Phenylacetylglycine. Phenylacetyl-CoA + Glycine <=> Phenylacetylglycine + CoA (R05841, EC 2.3.1.192). Catalysed by glycine N-phenylacetyltransferase: 122912952.
  Phenylpyruvate <=> L-Phenylalanine. L-Phenylalanine + 2-Oxoglutarate <=> Phenylpyruvate + L-Glutamate (R00694, EC 2.6.1.1, 2.6.1.5). Catalysed by tyrosine aminotransferase: TAT (122913751); aspartate aminotransferase, cytoplasmic: GOT1 (122901006); aspartate aminotransferase, mitochondrial: GOT2 (122911387).
  Phenylpyruvate => 2-Hydroxyphenylacetate. Phenylpyruvate + Oxygen <=> 2-Hydroxyphenylacetate + CO2 (R01372, EC 1.13.11.27). Catalysed by 4-hydroxyphenylpyruvate dioxygenase: HPD (122903043).
  Phenylacetaldehyde <=> Phenylacetic acid. Phenylacetaldehyde + NAD+ + H2O <=> Phenylacetic acid + NADH + H+ (R02536, EC 1.2.1.5). Catalysed by aldehyde dehydrogenase (NAD(P)+): ALDH3A1 (122907808), 122913198, 122914572.
  Phenylacetaldehyde <=> Phenylacetic acid. Phenylacetaldehyde + NADP+ + H2O <=> Phenylacetic acid + NADPH + H+ (R02537, EC 1.2.1.5). Catalysed by aldehyde dehydrogenase (NAD(P)+): ALDH3A1, 122913198, 122914572.
  Phenylpyruvate <=> 2-Hydroxy-3-phenylpropenoate (R01378, EC 5.3.2.1). Catalysed by phenylpyruvate tautomerase: MIF (122903209).
  L-Phenylalanine => Phenylpyruvate. L-Phenylalanine + H2O + Oxygen <=> Phenylpyruvate + Ammonia + Hydrogen peroxide (R00689, EC 1.4.3.2). Catalysed by L-amino-acid oxidase: 122899845, IL4I1 (122913870).
  L-Phenylalanine => Phenethylamine. L-Phenylalanine <=> Phenethylamine + CO2 (R00699, EC 4.1.1.28). Catalysed by aromatic-L-amino-acid/L-tryptophan decarboxylase: DDC (122904652).
  Phenethylamine <=> Phenylacetaldehyde. Phenethylamine + Oxygen + H2O <=> Phenylacetaldehyde + Ammonia + Hydrogen peroxide (R02613, EC 1.4.3.21, 1.4.3.4). Catalysed by monoamine oxidase: 122896959, MAOB (122897259); primary-amine oxidase: 122906170, AOC2 (122906172), 122907592.
  L-Phenylalanine => L-Tyrosine. Tetrahydrobiopterin + L-Phenylalanine + Oxygen <=> Dihydrobiopterin + L-Tyrosine + H2O (R01795, EC 1.14.16.1). Catalysed by phenylalanine-4-hydroxylase: PAH (122891243).

Name of this pathway: Phenylalanine metabolism - Neogale vison (American mink)
KEGG pathway nvs00360
Class: Metabolism > Amino acid metabolism
